1,2-propanediol degradation in Romboutsia ilealis

Class: Polyol metabolism. Proteins placed by automatic annotation (unreviewed entries).

Member: phosphate propanoyltransferase (EC 2.3.1.222). Genes: CRIB_2024 (A0A1V1I3C9)
  propanoyl-CoA + phosphate = propanoyl phosphate + CoA [RHEA:28046]
